Organism: Paenibacillus dendritiformis C454. Proteins placed by automatic annotation (unreviewed entries).

Sub-pathway: 5-aminolevulinate from L-glutamyl-tRNA(Glu)
Step 1 of 2: glutamyl-tRNA reductase (EC 1.2.1.70). Genes: hemA (PDENDC454_10840, H3SF63)
  (S)-4-amino-5-oxopentanoate + tRNA(Glu) + NADP(+) = L-glutamyl-tRNA(Glu) + NADPH + H(+) [RHEA:12344]
Step 2 of 2: glutamate-1-semialdehyde 2,1-aminomutase (EC 5.4.3.8). Genes: hemL (PDENDC454_02810, H3SAM7), hemL (PDENDC454_10875, H3SF70)
  (S)-4-amino-5-oxopentanoate = 5-aminolevulinate [RHEA:14265]

Sub-pathway: coproporphyrinogen-III from 5-aminolevulinate
Step 1 of 4: porphobilinogen synthase (EC 4.2.1.24). Genes: PDENDC454_10865 (H3SF68)
  2 5-aminolevulinate = porphobilinogen + 2 H2O + H(+) [RHEA:24064]

Pathway: protoporphyrin-IX biosynthesis (porphyrin-containing compound metabolism) in Paenibacillus dendritiformis C454.
